Organism: Rattus norvegicus (translated from human by orthology)

Regulation collected from pathway and interaction resources:
Cd244 acts on [this gene product] [Baccin2019, CellCall, Cellinker, HPRD, IntAct, SPIKE, connectomeDB2020; PMID 21576698, 26794910, 11163399, 9834056, 15153464, 16002700, 18296487, 26697006]
Cd244l1 acts on [this gene product] [Baccin2019, CellCall, Cellinker, HPRD, IntAct, SPIKE, connectomeDB2020; PMID 21576698, 26794910, 11163399, 9834056, 15153464, 16002700, 18296487, 26697006]
Cd2 (T-cell surface antigen CD2) acts on [this gene product] [Baccin2019, HPRD, SPIKE, connectomeDB2020; PMID 26794910, 12356317, 16189514]
Lck acts on [this gene product] [HPRD, PhosphoPoint, SPIKE; PMID 12007789, 8104794, 16189514]
Fyn acts on [this gene product] [HPRD, PhosphoPoint, SPIKE; PMID 8104794, 16713569]
Il18 acts on [this gene product] [CellTalkDB, EMBRACE, Fantom5, STRING, iTALK; PMID 15760905]
Foxp3 regulates transcription of [this gene product] [HTRIdb; PMID 20554955]
Binding partners, no direction known: A0A8I5ZWY7 [HPRD, SPIKE; PMID 16169070]; G3V8B4 [HPRD, SPIKE; PMID 16169070]

Target: A0A8I5ZNL0
Identifier: A0A8I5ZNL0